A KEGG organism pathway
Organism: Lutra lutra (Eurasian river otter) (Eukaryotes > Animals > Mammals > Carnivora)
Derived from the reference map by orthology, which does not show that the pathway is active here.

## Interactions and regulation (reference wiring, genes placed by orthology)
Key: -> activation, -| inhibition, => induced expression, =| repressed expression, --- binding, -+- dissociation, ..> indirect effect, -/- lost interaction, ... state change.
beta-D-Fructose 2,6-bisphosphate -> PFKM/PFKP/PFKL
beta-D-Fructose 2,6-bisphosphate -| FBP1/FBP2
HNF4A => G6PC3 group (G6PC3, G6PC1, G6PC2, 125108890 [G6PC]); PCK1/PCK2
LEP -> LEPR
MAP3K7 -> PRKAA1 group (PRKAA1, PRKAA2, PRKAB2, PRKAB1, PRKAG3, PRKAG2, PRKAG1) (phosphorylation)
PRKAA1 group -| ELAVL1
PRKAA1 group -> PFKFB1 group (PFKFB1, PFKFB2, PFKFB3, PFKFB4); EEF2K; PPARGC1A; MLYCD; the complex of TSC1 + TSC2 (phosphorylation)
PRKAA1 group -| CRTC2; GYS2/GYS1; LIPE; HMGCR; ACACB; ACACA; MTOR/RPTOR/AKT1S1; TBC1D1; CFTR (phosphorylation)
PRKAA1 group -> CD36 (indirect effect)
PRKAA1 group -| SREBF1 (indirect effect)
CRTC2 => PCK1/PCK2; PPARGC1A
EEF2K -| EEF2
ELAVL1 -> CCND1; CCNA2/CCNA1/125084483 [CCNA]
PPARGC1A ... PPARGC1A
PPARGC1A => SLC2A4
TBC1D1 -| RAB2A group (RAB2A, RAB8A, RAB10, RAB11B, RAB14, 125095697 [RAB8A])
RAB2A group -> SLC2A4
SREBF1 => FASN; ACACA; SCD/SCD5
the complex of TSC1 + TSC2 -| RHEB
RHEB -> MTOR/RPTOR/AKT1S1
MTOR/RPTOR/AKT1S1 -> RPS6KB2/RPS6KB1; PPARG
MTOR/RPTOR/AKT1S1 -| EIF4EBP1; ULK1
CREB1 group (CREB1, CREB3, CREB3L4, CREB3L3, CREB3L1, CREB3L2, CREB5) --- CRTC2
ADIPOQ -> ADIPOR1/ADIPOR2
ADIPOR1/ADIPOR2 -> Calcium cation (indirect effect)
Calcium cation -> CAMKK2
CAMKK2 -> PRKAA1 group (phosphorylation)
ADRA1A -> PRKAA1 group (indirect effect)
the complex of STRADA/STRADB + CAB39/CAB39L + STK11 -> PRKAA1 group (phosphorylation)
NAD+ -> SIRT1
FOXO1/FOXO3 ... FOXO1/FOXO3
CIDEA -| PRKAA1 group
Malonyl-CoA -| CPT1A/CPT1B/CPT1C
IGF1 -> IGF1R
IGF1R -> IRS1 group (IRS1, IRS2, IRS4, 125090697 [IRS3])
IRS1 group -> PIK3CA group (PIK3CA, PIK3CB, PIK3CD, PIK3R1, PIK3R2, PIK3R3)
PIK3CA group -> Phosphatidylinositol-3,4,5-trisphosphate
Phosphatidylinositol-3,4,5-trisphosphate -> PDPK1
PDPK1 -> AKT3/AKT1/AKT2 (phosphorylation)
AKT3/AKT1/AKT2 -| the complex of TSC1 + TSC2
INS -> INSR
INSR -> IRS1 group

## Genes
MAP3K7 (125102400): LOW QUALITY PROTEIN: mitogen-activated protein kinase kinase kinase 7-like [K04427; EC 2.7.11.25]
STK11 (125088813): serine/threonine-protein kinase STK11 isoform X1 [K07298; EC 2.7.11.1]
CAB39 (125095179): calcium-binding protein 39 [K08272]
CAB39L (125096412): LOW QUALITY PROTEIN: calcium-binding protein 39-like [K08272]
STRADA (125087834): STE20-related kinase adapter protein alpha isoform X1 [K08271]
STRADB (125095004): STE20-related kinase adapter protein beta isoform X1 [K17532]
LEP (125081429): leptin [K05424]
LEPR (125097207): leptin receptor isoform X1 [K05062]
CAMKK2 (125081965): calcium/calmodulin-dependent protein kinase kinase 2 isoform X1 [K07359; EC 2.7.11.17]
ADRA1A (125092982): alpha-1A adrenergic receptor isoform X1 [K04135]
ADIPOQ (125101922): adiponectin [K07296]
ADIPOR1 (125085711): adiponectin receptor protein 1 [K07297]
ADIPOR2 (125106411): adiponectin receptor protein 2 isoform X1 [K07297]
PRKAA1 (125100268): 5'-AMP-activated protein kinase catalytic subunit alpha-1 isoform X1 [K07198; EC 2.7.11.31]
PRKAA2 (125096749): 5'-AMP-activated protein kinase catalytic subunit alpha-2 isoform X1 [K07198; EC 2.7.11.31]
PRKAB2 (125097369): 5'-AMP-activated protein kinase, regulatory beta subunit [K07199]
PRKAB1 (125081898): 5'-AMP-activated protein kinase, regulatory beta subunit [K07199]
PRKAG3 (125096032): 5'-AMP-activated protein kinase, regulatory gamma subunit [K07200]
PRKAG2 (125080474): 5'-AMP-activated protein kinase, regulatory gamma subunit [K07200]
PRKAG1 (125107078): 5'-AMP-activated protein kinase, regulatory gamma subunit [K07200]
PFKFB1 (125082434): 6-phosphofructo-2-kinase/fructose-2, 6-bisphosphatase 1 [K19028; EC 2.7.1.105, 3.1.3.46]
PFKFB2 (125085420): 6-phosphofructo-2-kinase/fructose-2, 6-bisphosphatase 2-like isoform X1 [K19029; EC 2.7.1.105, 3.1.3.46]
PFKFB3 (125106204): 6-phosphofructo-2-kinase/fructose-2, 6-bisphosphatase 3 isoform X1 [K01103; EC 2.7.1.105, 3.1.3.46]
PFKFB4 (125080722): 6-phosphofructo-2-kinase/fructose-2, 6-bisphosphatase 4 isoform X1 [K19030; EC 2.7.1.105, 3.1.3.46]
FBP1 (125083640): fructose-1,6-bisphosphatase 1 [K03841; EC 3.1.3.11]
FBP2 (125083850): fructose-1,6-bisphosphatase isozyme 2 isoform X1 [K03841; EC 3.1.3.11]
PFKM (125107773): ATP-dependent 6-phosphofructokinase, muscle type isoform X1 [K00850; EC 2.7.1.11]
PFKP (125107931): ATP-dependent 6-phosphofructokinase, platelet type isoform X1 [K00850; EC 2.7.1.11]
PFKL (125093473): ATP-dependent 6-phosphofructokinase, liver type [K00850; EC 2.7.1.11]
HNF4A (125108964): hepatocyte nuclear factor 4-alpha isoform X1 [K07292]
125108890: LOW QUALITY PROTEIN: glucose-6-phosphatase 3-like [K01084; EC 3.1.3.9]
G6PC3 (125086776): glucose-6-phosphatase 3 [K01084; EC 3.1.3.9]
G6PC1 (125087871): glucose-6-phosphatase catalytic subunit 1 isoform X1 [K01084; EC 3.1.3.9]
G6PC2 (125096440): glucose-6-phosphatase 2 [K01084; EC 3.1.3.9]
PCK1 (125109569): phosphoenolpyruvate carboxykinase, cytosolic [GTP] [K01596; EC 4.1.1.32]
PCK2 (125104311): phosphoenolpyruvate carboxykinase [GTP], mitochondrial isoform X1 [K01596; EC 4.1.1.32]
CRTC2 (125085649): CREB-regulated transcription coactivator 2 [K16333]
CREB1 (125095039): cyclic AMP-responsive element-binding protein 1 isoform X1 [K05870]
CREB3 (125083953): cyclic AMP-responsive element-binding protein 3-like [K09048]
CREB3L4 (125085653): cyclic AMP-responsive element-binding protein 3-like protein 4 [K09048]
CREB3L3 (125086626): cyclic AMP-responsive element-binding protein 3-like protein 3 isoform X1 [K09048]
CREB3L1 (125079521): cyclic AMP-responsive element-binding protein 3-like protein 1 isoform X1 [K09048]
CREB3L2 (125080714): cyclic AMP-responsive element-binding protein 3-like protein 2 [K09048]
CREB5 (125080867): cyclic AMP-responsive element-binding protein 5 isoform X1 [K09047]
PPARGC1A (125093590): alpha peroxisome proliferator-activated receptor gamma coactivator 1-alpha [K07202]
ELAVL1 (125085866): ELAV-like protein 1 [K13088]
CCND1 (125078419): G1/S-specific cyclin-D1 [K04503]
125084483: LOW QUALITY PROTEIN: cyclin-A1-like [K06627]
CCNA2 (125093344): cyclin-A2 isoform X1 [K06627]
CCNA1 (125095240): cyclin-A1 [K06627]
EEF2K (125090279): eukaryotic elongation factor 2 kinase [K08292; EC 2.7.11.20]
EEF2 (125086738): elongation factor 2 [K03234]
FOXO1 (125096352): forkhead box protein O1 isoform X1 [K07201]
FOXO3 (125101725): LOW QUALITY PROTEIN: forkhead box protein O3-like [K09408]
SIRT1 (125084753): NAD-dependent protein deacetylase sirtuin-1 isoform X1 [K11411; EC 2.3.1.286]
SLC2A4 (125086801): solute carrier family 2, facilitated glucose transporter member 4 [K07191]
GYS2 (125107979): glycogen [starch] synthase, liver isoform X1 [K00693; EC 2.4.1.11]
GYS1 (125089398): glycogen [starch] synthase, muscle isoform X1 [K00693; EC 2.4.1.11]
LIPE (125088629): hormone-sensitive lipase isoform X1 [K07188; EC 3.1.1.79]
HMGCR (125100135): 3-hydroxy-3-methylglutaryl-coenzyme A reductase [K00021; EC 1.1.1.34]
SREBF1 (125087485): sterol regulatory element-binding protein 1 isoform X1 [K07197]
FASN (125087726): fatty acid synthase-like isoform X1 [K00665; EC 2.3.1.85]
ACACA (125087711): acetyl-CoA carboxylase 1 isoform X1 [K11262; EC 6.4.1.2, 6.3.4.14, 2.1.3.15]
SCD (125085172): stearoyl-CoA desaturase [K00507; EC 1.14.19.1]
SCD5 (125094210): stearoyl-CoA desaturase 5-like [K00507; EC 1.14.19.1]
ACACB (125081691): acetyl-CoA carboxylase 2 isoform X1 [K01946; EC 6.4.1.2, 6.3.4.14, 2.1.3.15]
MLYCD (125088712): malonyl-CoA decarboxylase, mitochondrial [K01578; EC 4.1.1.9]
CPT1A (125078256): carnitine O-palmitoyltransferase 1, liver isoform isoform X1 [K08765; EC 2.3.1.21]
CPT1B (125106776): carnitine O-palmitoyltransferase 1, muscle isoform isoform X1 [K19523; EC 2.3.1.21]
CPT1C (125089298): LOW QUALITY PROTEIN: carnitine O-palmitoyltransferase 1, brain isoform-like [K19524; EC 2.3.1.21]
CIDEA (125082340): cell death activator CIDE-A-like [K25893]
PPP2CA (125100552): serine/threonine-protein phosphatase 2A catalytic subunit alpha isoform [K04382; EC 3.1.3.16]
PPP2CB (125092347): serine/threonine-protein phosphatase 2A catalytic subunit beta isoform [K04382; EC 3.1.3.16]
125080841: serine/threonine-protein phosphatase 2A catalytic subunit alpha isoform [K04382; EC 3.1.3.16]
PPP2R1B (125078654): LOW QUALITY PROTEIN: serine/threonine-protein phosphatase 2A 65 kDa regulatory subunit A beta isoform-like [K03456]
PPP2R1A (125088881): serine/threonine-protein phosphatase 2A 65 kDa regulatory subunit A alpha isoform [K03456]
PPP2R2D (125084629): serine/threonine-protein phosphatase 2A 55 kDa regulatory subunit B delta isoform isoform X1 [K04354]
PPP2R2B (125100707): serine/threonine-protein phosphatase 2A 55 kDa regulatory subunit B beta isoform isoform X1 [K04354]
PPP2R2A (125092893): serine/threonine-protein phosphatase 2A 55 kDa regulatory subunit B alpha isoform isoform X1 [K04354]
PPP2R2C (125093522): serine/threonine-protein phosphatase 2A 55 kDa regulatory subunit B gamma isoform isoform X1 [K04354]
PPP2R3B (125092240): serine/threonine-protein phosphatase 2A regulatory subunit B'' subunit beta-like isoform X1 [K11583]
PPP2R3A (125104060): serine/threonine-protein phosphatase 2A regulatory subunit B'' subunit alpha isoform X1 [K11583]
PPP2R3C (125104143): serine/threonine-protein phosphatase 2A regulatory subunit B'' subunit gamma [K11583]
PPP2R5D (125102373): serine/threonine-protein phosphatase 2A 56 kDa regulatory subunit delta isoform [K11584]
PPP2R5B (125078767): serine/threonine-protein phosphatase 2A 56 kDa regulatory subunit beta isoform [K11584]
PPP2R5A (125086066): serine/threonine-protein phosphatase 2A 56 kDa regulatory subunit alpha isoform [K11584]
PPP2R5E (125104126): serine/threonine-protein phosphatase 2A 56 kDa regulatory subunit epsilon isoform isoform X1 [K11584]
PPP2R5C (125104827): serine/threonine-protein phosphatase 2A 56 kDa regulatory subunit gamma isoform isoform X1 [K11584]
TBC1D1 (125093627): TBC1 domain family member 1 isoform X1 [K18341]
RAB2A (125097538): ras-related protein Rab-2A [K07877]
125095697: ras-related protein Rab-8A-like [K07901]
RAB8A (125083046): ras-related protein Rab-8A [K07901]
RAB10 (125108699): ras-related protein Rab-10 [K07903]
RAB11B (125085942): ras-related protein Rab-11B [K07905]
RAB14 (125083240): ras-related protein Rab-14 [K07881]
CFTR (125081083): cystic fibrosis transmembrane conductance regulator isoform X1 [K05031; EC 5.6.1.6]
CD36 (125081462): platelet glycoprotein 4 [K06259]
IGF1 (125106739): insulin-like growth factor 1 [K05459]
IGF1R (125105350): insulin-like growth factor 1 receptor isoform X1 [K05087; EC 2.7.10.1]
INS (125079072): insulin [K04526]
INSR (125085453): insulin receptor isoform X1 [K04527; EC 2.7.10.1]
IRS1 (125095145): insulin receptor substrate 1 [K16172]
IRS2 (125094825): insulin receptor substrate 2 [K07187]
125090697: insulin receptor substrate 3 [K17445]
IRS4 (125092461): insulin receptor substrate 4 [K17446]
PIK3CA (125100627): phosphatidylinositol 4,5-bisphosphate 3-kinase catalytic subunit alpha isoform [K00922; EC 2.7.1.153]
PIK3CB (125103868): phosphatidylinositol 4,5-bisphosphate 3-kinase catalytic subunit beta isoform [K00922; EC 2.7.1.153]
PIK3CD (125096824): phosphatidylinositol 4,5-bisphosphate 3-kinase catalytic subunit delta isoform isoform X1 [K00922; EC 2.7.1.153]
PIK3R1 (125099801): phosphatidylinositol 3-kinase regulatory subunit alpha isoform X1 [K02649]
PIK3R2 (125082268): phosphatidylinositol 3-kinase regulatory subunit beta [K02649]
PIK3R3 (125097558): phosphatidylinositol 3-kinase regulatory subunit gamma [K02649]
PDPK1 (125090410): 3-phosphoinositide-dependent protein kinase 1 [K06276; EC 2.7.11.1]
AKT3 (125086439): RAC-gamma serine/threonine-protein kinase isoform X1 [K04456; EC 2.7.11.1]
AKT1 (125104283): RAC-alpha serine/threonine-protein kinase [K04456; EC 2.7.11.1]
AKT2 (125089561): RAC-beta serine/threonine-protein kinase isoform X1 [K04456; EC 2.7.11.1]
TSC2 (125090843): tuberin isoform X1 [K07207]
TSC1 (125083259): hamartin isoform X1 [K07206]
RHEB (125080476): GTP-binding protein Rheb [K07208]
MTOR (125097001): serine/threonine-protein kinase mTOR [K07203; EC 2.7.11.1]
RPTOR (125087610): LOW QUALITY PROTEIN: regulatory-associated protein of mTOR-like [K07204]
AKT1S1 (125089749): proline-rich AKT1 substrate 1 isoform X1 [K16184]
RPS6KB2 (125079637): ribosomal protein S6 kinase beta-2 isoform X1 [K04688; EC 2.7.11.1]
RPS6KB1 (125088191): ribosomal protein S6 kinase beta-1 isoform X1 [K04688; EC 2.7.11.1]
EIF4EBP1 (125092750): eukaryotic translation initiation factor 4E-binding protein 1 [K07205]
PPARG (125108518): peroxisome proliferator-activated receptor gamma isoform X1 [K08530]
ULK1 (125081694): serine/threonine-protein kinase ULK1 isoform X1 [K21357; EC 2.7.11.1]

## Compounds on the reference map, across all species
NAD+; ADP; AMP; Pyruvate; Acetyl-CoA; D-Glucose; Acyl-CoA; Calcium cation; Malonyl-CoA; D-Fructose 6-phosphate; Fatty acid; D-Fructose 1,6-bisphosphate; Quercetin; beta-D-Fructose 2,6-bisphosphate; alpha-D-Glucose 6-phosphate; Cl-; Berberine; beta-D-Glucose 6-phosphate; 1-(5'-Phosphoribosyl)-5-amino-4-imidazolecarboxamide; Phosphatidylinositol-3,4,5-trisphosphate; Metformin; Epigallocatechin gallate

Name of this pathway: AMPK signaling pathway - Lutra lutra (Eurasian river otter)
KEGG pathway llv04152
Class: Environmental Information Processing > Signal transduction

AMP-activated protein kinase (AMPK) is a serine threonine kinase that is highly conserved through evolution. AMPK system acts as a sensor of cellular energy status. It is activated by increases in the cellular AMP:ATP ratio caused by metabolic stresses that either interfere with ATP production (eg, deprivation for glucose or oxygen) or that accelerate ATP consumption (eg, muscle contraction). Several upstream kinases, including liver kinase B1 (LKB1), calcium/calmodulin kinase kinase-beta (CaMKK beta), and TGF-beta-activated kinase-1 (TAK-1), can activate AMPK by phosphorylating a threonine residue on its catalytic alpha-subunit. Once activated, AMPK leads to a concomitant inhibition of energy-consuming biosynthetic pathways, such as protein, fatty acid and glycogen synthesis, and activation of ATP-producing catabolic pathways, such as fatty acid oxidation and glycolysis.

## Related pathways
Glycolysis / Gluconeogenesis; Fatty acid biosynthesis; Starch and sucrose metabolism; Biosynthesis of unsaturated fatty acids; Cell cycle; Autophagy - animal; mTOR signaling pathway; PI3K-Akt signaling pathway; Insulin signaling pathway; Adipocytokine signaling pathway
